N-acetylneuraminate degradation in Arthrobacter mobilis

Class: Amino-sugar metabolism. Proteins placed by automatic annotation (unreviewed entries).

Sub-pathway: D-fructose 6-phosphate from N-acetylneuraminate
Step 5 of 5: glucosamine-6-phosphate deaminase (EC 3.5.99.6). Genes: nagB (HGG74_08520, A0A7X6HCG4)
  alpha-D-glucosamine 6-phosphate + H2O = beta-D-fructose 6-phosphate + NH4(+) [RHEA:12172]
